Purine metabolism - Symphalangus syndactylus (siamang)
KEGG pathway ssyn00230
Organism: Symphalangus syndactylus (siamang) (Eukaryotes > Animals > Mammals > Primates)
Derived from the reference map by orthology, which does not show that the pathway is active here.
Class: Metabolism > Nucleotide metabolism

De novo purine biosynthesis, PRPP + glutamine => IMP (module M00048, complete in this genome)
(1) 5-Phospho-alpha-D-ribose 1-diphosphate + L-Glutamine => 5-Phosphoribosylamine. 5-Phosphoribosylamine + Diphosphate + L-Glutamate <=> L-Glutamine + 5-Phospho-alpha-D-ribose 1-diphosphate + H2O (R01072, EC 2.4.2.14). Catalysed by amidophosphoribosyltransferase: PPAT (129490998).
(2) 5-Phosphoribosylamine => 5'-Phosphoribosylglycinamide. ATP + 5-Phosphoribosylamine + Glycine <=> ADP + Orthophosphate + 5'-Phosphoribosylglycinamide (R04144, EC 6.3.4.13). Catalysed by phosphoribosylamine--glycine ligase / phosphoribosylglycinamide formyltransferase / phosphoribosylformylglycinamidine cyclo-ligase: GART (129482937).
(3) 5'-Phosphoribosylglycinamide => 5'-Phosphoribosyl-N-formylglycinamide. 10-Formyltetrahydrofolate + 5'-Phosphoribosylglycinamide <=> Tetrahydrofolate + 5'-Phosphoribosyl-N-formylglycinamide (R04325, EC 2.1.2.2). Catalysed by phosphoribosylamine--glycine ligase / phosphoribosylglycinamide formyltransferase / phosphoribosylformylglycinamidine cyclo-ligase: GART.
(4) 5'-Phosphoribosyl-N-formylglycinamide => 2-(Formamido)-N1-(5'-phosphoribosyl)acetamidine. ATP + 5'-Phosphoribosyl-N-formylglycinamide + L-Glutamine + H2O <=> ADP + Orthophosphate + 2-(Formamido)-N1-(5'-phosphoribosyl)acetamidine + L-Glutamate (R04463, EC 6.3.5.3). Catalysed by phosphoribosylformylglycinamidine synthase: PFAS (129469918).
(5) 2-(Formamido)-N1-(5'-phosphoribosyl)acetamidine => Aminoimidazole ribotide. ATP + 2-(Formamido)-N1-(5'-phosphoribosyl)acetamidine <=> ADP + Orthophosphate + Aminoimidazole ribotide (R04208, EC 6.3.3.1). Catalysed by phosphoribosylamine--glycine ligase / phosphoribosylglycinamide formyltransferase / phosphoribosylformylglycinamidine cyclo-ligase: GART.
(6) Aminoimidazole ribotide => 5-Carboxyamino-1-(5-phospho-D-ribosyl)imidazole. Reaction R07404. No gene is listed for this step.
(7) 5-Carboxyamino-1-(5-phospho-D-ribosyl)imidazole <=> 1-(5-Phospho-D-ribosyl)-5-amino-4-imidazolecarboxylate. Reaction R07405. No gene is listed for this step.
  Alternative to steps 6-7: Aminoimidazole ribotide <=> 1-(5-Phospho-D-ribosyl)-5-amino-4-imidazolecarboxylate. 1-(5-Phospho-D-ribosyl)-5-amino-4-imidazolecarboxylate <=> Aminoimidazole ribotide + CO2 (R04209, EC 4.1.1.21). Catalysed by phosphoribosylaminoimidazole carboxylase / phosphoribosylaminoimidazole-succinocarboxamide synthase: 129462621, PAICS (129490997).
(8) 1-(5-Phospho-D-ribosyl)-5-amino-4-imidazolecarboxylate <=> 1-(5'-Phosphoribosyl)-5-amino-4-(N-succinocarboxamide)-imidazole. ATP + 1-(5-Phospho-D-ribosyl)-5-amino-4-imidazolecarboxylate + L-Aspartate <=> ADP + Orthophosphate + 1-(5'-Phosphoribosyl)-5-amino-4-(N-succinocarboxamide)-imidazole (R04591, EC 6.3.2.6). Catalysed by phosphoribosylaminoimidazole carboxylase / phosphoribosylaminoimidazole-succinocarboxamide synthase: 129462621, PAICS.
(9) 1-(5'-Phosphoribosyl)-5-amino-4-(N-succinocarboxamide)-imidazole <=> 1-(5'-Phosphoribosyl)-5-amino-4-imidazolecarboxamide. 1-(5'-Phosphoribosyl)-5-amino-4-(N-succinocarboxamide)-imidazole <=> Fumarate + 1-(5'-Phosphoribosyl)-5-amino-4-imidazolecarboxamide (R04559, EC 4.3.2.2). Catalysed by adenylosuccinate lyase: ADSL (129467887).
(10) 1-(5'-Phosphoribosyl)-5-amino-4-imidazolecarboxamide => 1-(5'-Phosphoribosyl)-5-formamido-4-imidazolecarboxamide. 10-Formyltetrahydrofolate + 1-(5'-Phosphoribosyl)-5-amino-4-imidazolecarboxamide <=> Tetrahydrofolate + 1-(5'-Phosphoribosyl)-5-formamido-4-imidazolecarboxamide (R04560, EC 2.1.2.3). Catalysed by phosphoribosylaminoimidazolecarboxamide formyltransferase / IMP cyclohydrolase: ATIC (129488394).
(11) 1-(5'-Phosphoribosyl)-5-formamido-4-imidazolecarboxamide <=> IMP. IMP + H2O <=> 1-(5'-Phosphoribosyl)-5-formamido-4-imidazolecarboxamide (R01127, EC 3.5.4.10). Catalysed by phosphoribosylaminoimidazolecarboxamide formyltransferase / IMP cyclohydrolase: ATIC.

Adenine ribonucleotide degradation, AMP => Urate (module M00958, complete in this genome)
(1) AMP => IMP. AMP + H2O <=> IMP + Ammonia (R00181, EC 3.5.4.6). Catalysed by AMP deaminase: AMPD3 (129484418), AMPD2 (134733800), AMPD1 (134734183).
(2) IMP => Inosine. IMP + H2O <=> Inosine + Orthophosphate (R01126, EC 3.1.3.5). Catalysed by 5'-nucleotidase: NT5M (129461761), NT5C (129461800), NT5DC4 (129462945), NT5C2 (129466644), NT5C1B (129467962), NT5C1A (129469048); 5'-nucleotidase: NT5E (129470164).
(3) From the substrate of step 1: AMP => Adenosine. AMP + H2O <=> Adenosine + Orthophosphate (R00183, EC 3.1.3.5). Catalysed by 5'-nucleotidase: NT5M, NT5C, NT5DC4, NT5C2, NT5C1B, NT5C1A; 5'-nucleotidase: NT5E.
(4) Adenosine => Inosine. Adenosine + H2O <=> Inosine + Ammonia (R01560, EC 3.5.4.4). Catalysed by adenosine deaminase: ADA (129474748); purine-nucleoside/S-methyl-5'-thioadenosine phosphorylase / adenosine deaminase: LACC1 (129463640); adenosine deaminase CECR1: ADA2 (129467382).
(5) Inosine <=> Hypoxanthine. Inosine + Orthophosphate <=> Hypoxanthine + alpha-D-Ribose 1-phosphate (R01863, EC 2.4.2.1). Catalysed by purine-nucleoside phosphorylase: PNP (129487982); purine-nucleoside/S-methyl-5'-thioadenosine phosphorylase / adenosine deaminase: LACC1.
(6) Hypoxanthine => Xanthine. Hypoxanthine + NAD+ + H2O <=> Xanthine + NADH + H+ (R01768, EC 1.17.1.4). Catalysed by xanthine dehydrogenase/oxidase: XDH (129467547). Alternatively: Hypoxanthine + Oxygen + H2O <=> Xanthine + Hydrogen peroxide (R01769, EC 1.17.3.2). Catalysed by xanthine dehydrogenase/oxidase: XDH.
(7) Xanthine => Urate. Xanthine + NAD+ + H2O <=> Urate + NADH + H+ (R02103, EC 1.17.1.4). Catalysed by xanthine dehydrogenase/oxidase: XDH. Alternatively: Xanthine + H2O + Oxygen <=> Urate + Hydrogen peroxide (R02107, EC 1.17.3.2). Catalysed by xanthine dehydrogenase/oxidase: XDH.

Adenine ribonucleotide biosynthesis, IMP => ADP,ATP (module M00049, complete in this genome)
(1) IMP => N6-(1,2-Dicarboxyethyl)-AMP. GTP + IMP + L-Aspartate <=> GDP + Orthophosphate + N6-(1,2-Dicarboxyethyl)-AMP (R01135, EC 6.3.4.4). Catalysed by adenylosuccinate synthase: ADSS2 (129458056), ADSS1 (129487389).
(2) N6-(1,2-Dicarboxyethyl)-AMP => AMP. N6-(1,2-Dicarboxyethyl)-AMP <=> Fumarate + AMP (R01083, EC 4.3.2.2). Catalysed by adenylosuccinate lyase: ADSL.
(3) AMP <=> ADP. ATP + AMP <=> 2 ADP (R00127, EC 2.7.4.3). Catalysed by adenylate kinase: AK4 (129458099), 129460447, 129468248, AK2 (129469213), AK8 (129478745), AK1 (129478851), 129480163, AK7 (129487468), AK5 (134733677); adenylate kinase: AK6 (129468029), 129476715, 129476721; adenylate/nucleoside-diphosphate kinase: AK9 (129471935). Alternatively: Nucleoside triphosphate + AMP <=> NDP + ADP (R00333, EC 2.7.4.10). Catalysed by nucleoside-triphosphate--adenylate kinase: AK3 (129490439).
(4) ADP <=> ATP. ATP + NDP <=> ADP + Nucleoside triphosphate (R00331, EC 2.7.4.6). Catalysed by nucleoside-diphosphate kinase: 129460150, NME4 (129462326), NME3 (129462860), NME1 (129470059), NME2 (129470060), NME6 (129482604), NME7 (134734518); adenylate/nucleoside-diphosphate kinase: AK9.

Guanine ribonucleotide biosynthesis, IMP => GDP,GTP (module M00050, complete in this genome)
(1) IMP => Xanthosine 5'-phosphate. IMP + NAD+ + H2O <=> Xanthosine 5'-phosphate + NADH + H+ (R01130, EC 1.1.1.205). Catalysed by IMP dehydrogenase: 129475642, IMPDH2 (129482375), IMPDH1 (129484970), 129486796.
(2) Xanthosine 5'-phosphate => GMP. ATP + Xanthosine 5'-phosphate + Ammonia <=> AMP + Diphosphate + GMP (R01230, EC 6.3.5.2). Catalysed by GMP synthase (glutamine-hydrolysing): GMPS (134732901). Alternatively: ATP + Xanthosine 5'-phosphate + L-Glutamine + H2O <=> AMP + Diphosphate + GMP + L-Glutamate (R01231, EC 6.3.5.2). Catalysed by GMP synthase (glutamine-hydrolysing): GMPS.
(3) GMP <=> GDP. ATP + GMP <=> ADP + GDP (R00332, EC 2.7.4.8). Catalysed by guanylate kinase: GUK1 (129458334).
(4) GDP <=> GTP. ATP + GDP <=> ADP + GTP (R00330, EC 2.7.4.6). Catalysed by nucleoside-diphosphate kinase: 129460150, NME4, NME3, NME1, NME2, NME6, NME7; adenylate/nucleoside-diphosphate kinase: AK9.

Guanine ribonucleotide degradation, GMP => Urate (module M00959, complete in this genome)
(1) GMP => Guanosine. GMP + H2O <=> Guanosine + Orthophosphate (R01227, EC 3.1.3.5). Catalysed by 5'-nucleotidase: NT5M, NT5C, NT5DC4, NT5C2, NT5C1B, NT5C1A; 5'-nucleotidase: NT5E.
(2) Guanosine <=> Guanine. Guanosine + Orthophosphate <=> Guanine + alpha-D-Ribose 1-phosphate (R02147, EC 2.4.2.1). Catalysed by purine-nucleoside phosphorylase: PNP; purine-nucleoside/S-methyl-5'-thioadenosine phosphorylase / adenosine deaminase: LACC1.
(3) Guanine => Xanthine. Guanine + H2O <=> Xanthine + Ammonia (R01676, EC 3.5.4.3). Catalysed by guanine deaminase: GDA (129479327).
(4) Xanthine => Urate. Reaction R02103 (XDH), as in step 7 of module M00958. Alternatively: Reaction R02107 (XDH), as in step 7 of module M00958.

Deoxyribonucleotide biosynthesis, ADP/GDP/CDP/UDP => dATP/dGTP/dCTP/dUTP (module M00053, complete in this genome)
(1) ADP => dADP. dADP + Thioredoxin disulfide + H2O <=> Thioredoxin + ADP (R02017, EC 1.17.4.1). Catalysed by ribonucleoside-diphosphate reductase subunit M1: RRM1 (129484560); ribonucleoside-diphosphate reductase subunit M2: RRM2 (129468591), RRM2B (129486682).
(2) dADP <=> dATP. ATP + dADP <=> ADP + dATP (R01137, EC 2.7.4.6). Catalysed by nucleoside-diphosphate kinase: 129460150, NME4, NME3, NME1, NME2, NME6, NME7; adenylate/nucleoside-diphosphate kinase: AK9.
(3) New starting compound: GDP => dGDP. dGDP + Thioredoxin disulfide + H2O <=> GDP + Thioredoxin (R02019, EC 1.17.4.1). Catalysed by ribonucleoside-diphosphate reductase subunit M1: RRM1; ribonucleoside-diphosphate reductase subunit M2: RRM2, RRM2B.
(4) dGDP <=> dGTP. ATP + dGDP <=> ADP + dGTP (R01857, EC 2.7.4.6). Catalysed by nucleoside-diphosphate kinase: 129460150, NME4, NME3, NME1, NME2, NME6, NME7; adenylate/nucleoside-diphosphate kinase: AK9.
(5) New starting compound: CDP => dCDP. dCDP + Thioredoxin disulfide + H2O <=> Thioredoxin + CDP (R02024, EC 1.17.4.1). Catalysed by ribonucleoside-diphosphate reductase subunit M1: RRM1; ribonucleoside-diphosphate reductase subunit M2: RRM2, RRM2B.
(6) dCDP => dCTP. ATP + dCDP <=> ADP + dCTP (R02326, EC 2.7.4.6). Catalysed by nucleoside-diphosphate kinase: 129460150, NME4, NME3, NME1, NME2, NME6, NME7; adenylate/nucleoside-diphosphate kinase: AK9.
(7) New starting compound: UDP => dUDP. dUDP + Thioredoxin disulfide + H2O <=> Thioredoxin + UDP (R02018, EC 1.17.4.1). Catalysed by ribonucleoside-diphosphate reductase subunit M1: RRM1; ribonucleoside-diphosphate reductase subunit M2: RRM2, RRM2B.
(8) dUDP => dUTP. ATP + dUDP <=> ADP + dUTP (R02331, EC 2.7.4.6). Catalysed by nucleoside-diphosphate kinase: 129460150, NME4, NME3, NME1, NME2, NME6, NME7; adenylate/nucleoside-diphosphate kinase: AK9.

Purine degradation, xanthine => urea (module M00546, partly present)
(1) Xanthine => Urate. Reaction R02103 (XDH), as in step 7 of module M00958. Alternatively: Reaction R02107 (XDH), as in step 7 of module M00958.
(2) Urate => 5-Hydroxyisourate. Reaction R02106 or R09514. No gene is listed for this step.
(3) 5-Hydroxyisourate => 5-Hydroxy-2-oxo-4-ureido-2,5-dihydro-1H-imidazole-5-carboxylate. 5-Hydroxyisourate + H2O <=> 5-Hydroxy-2-oxo-4-ureido-2,5-dihydro-1H-imidazole-5-carboxylate (R06601, EC 3.5.2.17). Catalysed by 5-hydroxyisourate hydrolase: 129457581.
(4) 5-Hydroxy-2-oxo-4-ureido-2,5-dihydro-1H-imidazole-5-carboxylate => (S)-Allantoin. 5-Hydroxy-2-oxo-4-ureido-2,5-dihydro-1H-imidazole-5-carboxylate <=> (S)-Allantoin + CO2 (R06604, EC 4.1.1.97). Catalysed by 2-oxo-4-hydroxy-4-carboxy-5-ureidoimidazoline decarboxylase: URAD (129463675).
(5) (S)-Allantoin <=> Allantoate. Reaction R02425. No gene is listed for this step.
(6) Allantoate <=> Urea. Allantoate + H2O <=> (S)-Ureidoglycolate + Urea (R02422, EC 3.5.3.4). Catalysed by allantoicase: ALLC (129468099).

Further reactions
  D-Ribose 5-phosphate => 5-Phospho-alpha-D-ribose 1-diphosphate. ATP + D-Ribose 5-phosphate <=> AMP + 5-Phospho-alpha-D-ribose 1-diphosphate (R01049, EC 2.7.6.1). Catalysed by ribose-phosphate pyrophosphokinase: PRPS2 (129475153), PRPS1 (129475766), PRPS1L1 (129478360).
  1-(5'-Phosphoribosyl)-5-amino-4-imidazolecarboxamide <=> 5-Amino-4-imidazolecarboxyamide. 1-(5'-Phosphoribosyl)-5-amino-4-imidazolecarboxamide + Diphosphate <=> 5-Amino-4-imidazolecarboxyamide + 5-Phospho-alpha-D-ribose 1-diphosphate (R04378, EC 2.4.2.7). Catalysed by adenine phosphoribosyltransferase: APRT (129457542).
  Hypoxanthine => IMP. IMP + Diphosphate <=> Hypoxanthine + 5-Phospho-alpha-D-ribose 1-diphosphate (R01132, EC 2.4.2.8). Catalysed by hypoxanthine phosphoribosyltransferase: HPRT1 (129475534).
  Adenine <=> Deoxyadenosine. Deoxyadenosine + Orthophosphate <=> Adenine + 2-Deoxy-D-ribose 1-phosphate (R02557, EC 2.4.2.1). Catalysed by purine-nucleoside phosphorylase: PNP.
  Deoxyadenosine => dAMP. ATP + Deoxyadenosine <=> ADP + dAMP (R02089, EC 2.7.1.76). Catalysed by deoxycitidine/deoxyadenosine/deoxyguanosine kinase: DCK (129492270).
  dAMP <=> dADP. ATP + dAMP <=> ADP + dADP (R01547, EC 2.7.4.3). Catalysed by adenylate kinase: AK4, 129460447, 129468248, AK2, AK8, AK1, 129480163, AK7, AK5; adenylate kinase: AK6, 129476715, 129476721; adenylate/nucleoside-diphosphate kinase: AK9.
  dAMP <=> Deoxyadenosine. dAMP + H2O <=> Deoxyadenosine + Orthophosphate (R02088, EC 3.1.3.5, 3.1.3.89). Catalysed by 5'-nucleotidase: NT5M, NT5C, NT5DC4, NT5C2, NT5C1B, NT5C1A; 5'-deoxynucleotidase: HDDC2 (129473052); 5'-nucleotidase: NT5E.
  Deoxyadenosine => Deoxyinosine. Deoxyadenosine + H2O <=> Deoxyinosine + Ammonia (R02556, EC 3.5.4.4). Catalysed by adenosine deaminase: ADA; adenosine deaminase CECR1: ADA2.
  Deoxyinosine <=> Hypoxanthine. Deoxyinosine + Orthophosphate <=> Hypoxanthine + 2-Deoxy-D-ribose 1-phosphate (R02748, EC 2.4.2.1). Catalysed by purine-nucleoside phosphorylase: PNP.
  Adenine => 8-Hydroxyadenine. Adenine + NAD+ + H2O <=> 8-Hydroxyadenine + NADH + H+ (R12987, EC 1.17.1.4). Catalysed by xanthine dehydrogenase/oxidase: XDH.
  8-Hydroxyadenine => 2,8-Dihydroxyadenine. 8-Hydroxyadenine + NAD+ + H2O <=> 2,8-Dihydroxyadenine + NADH + H+ (R12988, EC 1.17.1.4). Catalysed by xanthine dehydrogenase/oxidase: XDH.
  8-Hydroxyadenine => 2,8-Dihydroxyadenine. 8-Hydroxyadenine + H2O + Oxygen <=> 2,8-Dihydroxyadenine + Hydrogen peroxide (R12990, EC 1.17.3.2). Catalysed by xanthine dehydrogenase/oxidase: XDH.
  Adenine => 8-Hydroxyadenine. Adenine + H2O + Oxygen <=> 8-Hydroxyadenine + Hydrogen peroxide (R12989, EC 1.17.3.2). Catalysed by xanthine dehydrogenase/oxidase: XDH.
  AMP <=> Adenine. AMP + Diphosphate <=> Adenine + 5-Phospho-alpha-D-ribose 1-diphosphate (R00190, EC 2.4.2.7). Catalysed by adenine phosphoribosyltransferase: APRT.
  Adenosine <=> AMP. ATP + Adenosine <=> ADP + AMP (R00185, EC 2.7.1.20). Catalysed by adenosine kinase: ADK (129480996).
  Adenosine <=> Adenine. Adenosine + Orthophosphate <=> Adenine + alpha-D-Ribose 1-phosphate (R01561, EC 2.4.2.1). Catalysed by purine-nucleoside phosphorylase: PNP; purine-nucleoside/S-methyl-5'-thioadenosine phosphorylase / adenosine deaminase: LACC1.
  Xanthine => Xanthosine 5'-phosphate. Xanthosine 5'-phosphate + Diphosphate <=> Xanthine + 5-Phospho-alpha-D-ribose 1-diphosphate (R02142, EC 2.4.2.8). Catalysed by hypoxanthine phosphoribosyltransferase: HPRT1.
  Xanthosine 5'-phosphate => Xanthosine. Xanthosine 5'-phosphate + H2O <=> Xanthosine + Orthophosphate (R02719, EC 3.1.3.5). Catalysed by 5'-nucleotidase: NT5M, NT5C, NT5DC4, NT5C2, NT5C1B, NT5C1A; 5'-nucleotidase: NT5E.
  Xanthosine <=> Xanthine. Xanthosine + Orthophosphate <=> Xanthine + alpha-D-Ribose 1-phosphate (R02297, EC 2.4.2.1). Catalysed by purine-nucleoside phosphorylase: PNP.
  ADP => AMP. ADP + H2O <=> AMP + Orthophosphate (R00122, EC 3.6.1.5). Catalysed by apyrase: ENTPD1 (129468525), ENTPD8 (129478623), ENTPD3 (129484184).
  P1,P4-Bis(5'-adenosyl)tetraphosphate => ATP. P1,P4-Bis(5'-adenosyl)tetraphosphate + H2O <=> ATP + AMP (R00184, EC 3.6.1.17). Catalysed by bis(5'-nucleosidyl)-tetraphosphatase: NUDT2 (129490249).
  ATP => ADP. ATP + H2O <=> ADP + Orthophosphate (R00086, EC 3.6.1.15, 3.6.1.5, 3.6.1.-). Catalysed by adenosinetriphosphatase: ENTPD2 (129478650); apyrase: ENTPD1, ENTPD8, ENTPD3; nucleoside-triphosphatase: NTPCR (129458745).
  ATP => AMP. ATP + H2O <=> AMP + Diphosphate (R00087, EC 3.6.1.9). Catalysed by ectonucleotide pyrophosphatase/phosphodiesterase family member 1/3: ENPP1 (129473600), ENPP3 (129473609).
  ATP => 3',5'-Cyclic AMP. ATP <=> 3',5'-Cyclic AMP + Diphosphate (R00089, EC 4.6.1.1). Catalysed by adenylate cyclase 1: ADCY1 (129489943); adenylate cyclase 2: ADCY2 (129464955); adenylate cyclase 3: ADCY3 (129468529); adenylate cyclase 4: ADCY4 (129489292); adenylate cyclase 5: ADCY5 (129471707); adenylate cyclase 6: ADCY6 (129491141); adenylate cyclase 7: ADCY7 (129492521); adenylate cyclase 8: ADCY8 (129486826); adenylate cyclase 9: ADCY9 (129462674).
  3',5'-Cyclic AMP => AMP. 3',5'-Cyclic AMP + H2O <=> AMP (R00191, EC 3.1.4.17, 3.1.4.53). Catalysed by cAMP-specific phosphodiesterase 4: PDE4B (129458627), PDE4A (129460538), PDE4C (129460948), PDE4D (129467979); cGMP-inhibited 3',5'-cyclic phosphodiesterase B: PDE3B (129484383); dual 3',5'-cyclic-AMP and -GMP phosphodiesterase 11: PDE11A (129488093); calcium/calmodulin-dependent 3',5'-cyclic nucleotide phosphodiesterase: PDE1B (129465357), PDE1A (129488131), PDE1C (129490068); cGMP-dependent 3',5'-cyclic phosphodiesterase: PDE2A (129484587); high affinity cAMP-specific 3',5'-cyclic phosphodiesterase 7: PDE7B (129473970), PDE7A (129486386); high affinity cAMP-specific and IBMX-insensitive 3',5'-cyclic phosphodiesterase 8: PDE8B (129457446), PDE8A (129482125); cAMP and cAMP-inhibited cGMP 3',5'-cyclic phosphodiesterase 10: PDE10A (129476399); cGMP-inhibited 3',5'-cyclic phosphodiesterase A: PDE3A (129483281).
  GMP => IMP. IMP + Ammonia + NADP+ <=> GMP + NADPH + H+ (R01134, EC 1.7.1.7). Catalysed by GMP reductase: GMPR (129473344), GMPR2 (129489307).
  Guanine => GMP. GMP + Diphosphate <=> Guanine + 5-Phospho-alpha-D-ribose 1-diphosphate (R01229, EC 2.4.2.8). Catalysed by hypoxanthine phosphoribosyltransferase: HPRT1.
  GDP => GMP. GDP + H2O <=> GMP + Orthophosphate (R00328, EC 3.6.1.5, 3.6.1.6). Catalysed by apyrase: ENTPD1, ENTPD8, ENTPD3; ectonucleoside triphosphate diphosphohydrolase 5/6: ENTPD6 (129474351), ENTPD5 (129487673); soluble calcium-activated nucleotidase 1: CANT1 (129461749); ectonucleoside triphosphate diphosphohydrolase 4: ENTPD4 (129491403).
  dGTP => dGMP. dGTP + H2O <=> dGMP + Diphosphate (R01855, EC 3.6.1.-). Catalysed by XTP/dITP diphosphohydrolase: ITPA (129474082).
  dGMP <=> Deoxyguanosine. dGMP + H2O <=> Deoxyguanosine + Orthophosphate (R01968, EC 3.1.3.5, 3.1.3.89). Catalysed by 5'-nucleotidase: NT5M, NT5C, NT5DC4, NT5C2, NT5C1B, NT5C1A; 5'-deoxynucleotidase: HDDC2; 5'-nucleotidase: NT5E.
  Deoxyguanosine <=> dGMP. ATP + Deoxyguanosine <=> ADP + dGMP (R01967, EC 2.7.1.113). Catalysed by deoxycitidine/deoxyadenosine/deoxyguanosine kinase: DCK; deoxyguanosine kinase: DGUOK (129463171).
  dGMP <=> dGDP. ATP + dGMP <=> ADP + dGDP (R02090, EC 2.7.4.8). Catalysed by guanylate kinase: GUK1.
  N6-Succino-2-amino-2'-deoxyadenylate => dZMP. N6-Succino-2-amino-2'-deoxyadenylate <=> dZMP + Fumarate (R12851, EC 4.3.2.2). Catalysed by adenylosuccinate lyase: ADSL.
  dZMP => dZDP. dZMP + ATP <=> dZDP + ADP (R12852, EC 2.7.4.8). Catalysed by guanylate kinase: GUK1.
  dZDP => dZTP. dZDP + ATP <=> dZTP + ADP (R12853, EC 2.7.4.6). Catalysed by nucleoside-diphosphate kinase: 129460150, NME4, NME3, NME1, NME2, NME6, NME7.
  Deoxyguanosine <=> Guanine. Deoxyguanosine + Orthophosphate <=> Guanine + 2-Deoxy-D-ribose 1-phosphate (R01969, EC 2.4.2.1). Catalysed by purine-nucleoside phosphorylase: PNP.
  GTP => GDP. GTP + H2O <=> GDP + Orthophosphate (R00335, EC 3.6.1.5). Catalysed by apyrase: ENTPD1, ENTPD8, ENTPD3.
  GTP => GMP. GTP + H2O <=> GMP + Diphosphate (R00426, EC 3.6.1.9). Catalysed by ectonucleotide pyrophosphatase/phosphodiesterase family member 1/3: ENPP1, ENPP3.
  Guanosine 3'-diphosphate 5'-triphosphate <=> Guanosine 3',5'-bis(diphosphate). Guanosine 3'-diphosphate 5'-triphosphate + H2O <=> Guanosine 3',5'-bis(diphosphate) + Orthophosphate (R03409, EC 3.6.1.11). Catalysed by exopolyphosphatase: 129463508, PRUNE1 (134734306).
  Guanosine 3',5'-bis(diphosphate) <=> GDP. Guanosine 3',5'-bis(diphosphate) + H2O <=> GDP + Diphosphate (R00336, EC 3.1.7.2). Catalysed by guanosine-3',5'-bis(diphosphate) 3'-pyrophosphohydrolase: HDDC3 (129482052).
  GTP => 3',5'-Cyclic GMP. GTP <=> 3',5'-Cyclic GMP + Diphosphate (R00434, EC 4.6.1.1, 4.6.1.2). Catalysed by adenylate cyclase 1: ADCY1; adenylate cyclase 2: ADCY2; adenylate cyclase 3: ADCY3; adenylate cyclase 4: ADCY4; adenylate cyclase 5: ADCY5; adenylate cyclase 6: ADCY6; adenylate cyclase 7: ADCY7; adenylate cyclase 8: ADCY8; adenylate cyclase 9: ADCY9; guanylate cyclase soluble subunit alpha: GUCY1A2 (129479592), GUCY1A1 (129481167); guanylate cyclase soluble subunit beta: 129463770, GUCY1B1 (129481168); heat-stable enterotoxin receptor: GUCY2C (129483309); guanylate cyclase 2D/E: GUCY2D (129469757), 129485293; guanylate cyclase 2F: GUCY2F (129475974); atrial natriuretic peptide receptor 1: NPR1 (134734337); atrial natriuretic peptide receptor 2: NPR2 (129490179); guanylate cyclase 2G: 129461992.
  3',5'-Cyclic GMP => GMP. 3',5'-Cyclic GMP + H2O <=> GMP (R01234, EC 3.1.4.17, 3.1.4.35). Catalysed by rod cGMP-specific 3',5'-cyclic phosphodiesterase subunit alpha: PDE6A (129486172); cGMP-inhibited 3',5'-cyclic phosphodiesterase B: PDE3B; dual 3',5'-cyclic-AMP and -GMP phosphodiesterase 11: PDE11A; calcium/calmodulin-dependent 3',5'-cyclic nucleotide phosphodiesterase: PDE1B, PDE1A, PDE1C; rod cGMP-specific 3',5'-cyclic phosphodiesterase subunit beta: PDE6B (129464581); cone cGMP-specific 3',5'-cyclic phosphodiesterase subunit alpha': PDE6C (129469035); retinal rod rhodopsin-sensitive cGMP 3',5'-cyclic phosphodiesterase subunit delta: PDE6D (129488577); retinal rod rhodopsin-sensitive cGMP 3',5'-cyclic phosphodiesterase subunit gamma: PDE6G (129461908); high affinity cGMP-specific 3',5'-cyclic phosphodiesterase 9: PDE9A (129483028); cGMP-specific 3',5'-cyclic phosphodiesterase: PDE5A (129480678); cGMP-dependent 3',5'-cyclic phosphodiesterase: PDE2A; cAMP and cAMP-inhibited cGMP 3',5'-cyclic phosphodiesterase 10: PDE10A; cGMP-inhibited 3',5'-cyclic phosphodiesterase A: PDE3A.
  GTP => P1,P4-Bis(5'-guanosyl) tetraphosphate. P1,P4-Bis(5'-guanosyl) tetraphosphate + H2O <=> GTP + GMP (R01232, EC 3.6.1.17). Catalysed by bis(5'-nucleosidyl)-tetraphosphatase: NUDT2.
  P1,P3-Bis(5'-adenosyl) triphosphate => ADP. P1,P3-Bis(5'-adenosyl) triphosphate + H2O <=> ADP + AMP (R00187, EC 3.6.1.29). Catalysed by bis(5'-adenosyl)-triphosphatase: FHIT (129471356); ectonucleotide pyrophosphatase/phosphodiesterase family member 4: ENPP4 (129473244).
  ITP => IDP. ITP + H2O <=> IDP + Orthophosphate (R00719, EC 3.6.1.5). Catalysed by apyrase: ENTPD1, ENTPD8, ENTPD3.
  IDP <=> ITP. ATP + IDP <=> ADP + ITP (R00722, EC 2.7.4.6). Catalysed by nucleoside-diphosphate kinase: 129460150, NME4, NME3, NME1, NME2, NME6, NME7; adenylate/nucleoside-diphosphate kinase: AK9.
  ITP => IMP. ITP + H2O <=> IMP + Diphosphate (R00720, EC 3.6.1.66). Catalysed by XTP/dITP diphosphohydrolase: ITPA.
  IDP => IMP. IDP + H2O <=> IMP + Orthophosphate (R00961, EC 3.6.1.5, 3.6.1.6, 3.6.1.64). Catalysed by apyrase: ENTPD1, ENTPD8, ENTPD3; ectonucleoside triphosphate diphosphohydrolase 5/6: ENTPD6, ENTPD5; soluble calcium-activated nucleotidase 1: CANT1; ectonucleoside triphosphate diphosphohydrolase 4: ENTPD4; U8 snoRNA-decapping enzyme: NUDT16 (129491316).
  ADP-ribose => D-Ribose 5-phosphate. ADP-ribose + H2O <=> AMP + D-Ribose 5-phosphate (R01054, EC 3.6.1.13, 3.6.1.53). Catalysed by manganese-dependent ADP-ribose/CDP-alcohol diphosphatase: ADPRM (129470465); ADP-ribose diphosphatase / 8-oxo-dGDP phosphatase / ADP-D-ribose pyrophosphorylase: NUDT5 (129491937); ADP-ribose diphosphatase: NUDT9 (129492148).
  alpha-D-Ribose 1-phosphate <=> D-Ribose 5-phosphate (R01057, EC 5.4.2.2, 5.4.2.7). Catalysed by phosphoglucomutase: PGM1 (129458637); phosphoglucomutase / phosphopentomutase: PGM2 (129464875).
  P1,P4-Bis(5'-xanthosyl) tetraphosphate => XTP. P1,P4-Bis(5'-xanthosyl) tetraphosphate + H2O <=> XTP + Xanthosine 5'-phosphate (R02805, EC 3.6.1.17). Catalysed by bis(5'-nucleosidyl)-tetraphosphatase: NUDT2.
  XTP => Xanthosine 5'-phosphate. XTP + H2O <=> Xanthosine 5'-phosphate + Diphosphate (R02720, EC 3.6.1.66). Catalysed by XTP/dITP diphosphohydrolase: ITPA.
  dIDP <=> dITP. ATP + dIDP <=> ADP + dITP (R03530, EC 2.7.4.6). Catalysed by nucleoside-diphosphate kinase: 129460150, NME4, NME3, NME1, NME2, NME6, NME7; adenylate/nucleoside-diphosphate kinase: AK9.
  dITP => 2'-Deoxyinosine 5'-phosphate. dITP + H2O <=> 2'-Deoxyinosine 5'-phosphate + Diphosphate (R03531, EC 3.6.1.66). Catalysed by XTP/dITP diphosphohydrolase: ITPA.
  dIDP => 2'-Deoxyinosine 5'-phosphate. dIDP + H2O <=> 2'-Deoxyinosine 5'-phosphate + Orthophosphate (R10235, EC 3.6.1.64). Catalysed by U8 snoRNA-decapping enzyme: NUDT16.
  Sulfate => Adenylyl sulfate. ATP + Sulfate <=> Diphosphate + Adenylyl sulfate (R00529, EC 2.7.7.4). Catalysed by 3'-phosphoadenosine 5'-phosphosulfate synthase: PAPSS2 (129480488), PAPSS1 (129492021).
  Adenylyl sulfate => 3'-Phosphoadenylyl sulfate. ATP + Adenylyl sulfate <=> ADP + 3'-Phosphoadenylyl sulfate (R00509, EC 2.7.1.25). Catalysed by 3'-phosphoadenosine 5'-phosphosulfate synthase: PAPSS2, PAPSS1.

Modules complete in this genome
  De novo purine biosynthesis, PRPP + glutamine => IMP (M00048)
  Adenine ribonucleotide biosynthesis, IMP => ADP,ATP (M00049)
  Guanine ribonucleotide biosynthesis, IMP => GDP,GTP (M00050)
  Deoxyribonucleotide biosynthesis, ADP/GDP/CDP/UDP => dATP/dGTP/dCTP/dUTP (M00053)
  PRPP biosynthesis, ribose-5P => PRPP (M00005)
  Guanine ribonucleotide degradation, GMP => Urate (M00959)
  Adenine ribonucleotide degradation, AMP => Urate (M00958)
